# dopamine signaling pathway via D2 family of receptors

Organism: Mus musculus
Source: Rat Genome Database Pathway Ontology annotations
Evidence codes: ISO sequence orthology

Dopamine signaling via D2-like family of receptors engages the Galphai family of G proteins leading to inhibition of adenylyl cyclases and reduction of intracellular cAMP. Dopamine receptors 2, 3 and 4 belong to this family.

Genes annotated directly (17):
- Adcy5 (adenylate cyclase 5): ISO PMID:26468202
- Arrb1 (arrestin, beta 1): ISO PMID:21303898
- Arrb2 (arrestin, beta 2): ISO PMID:21303898
- Drd2 (dopamine receptor D2): ISO PMID:21303898
- Drd3 (dopamine receptor D3): ISO PMID:21303898
- Drd4 (dopamine receptor D4): ISO PMID:21303898
- Gnai2 (G protein subunit alpha i2): ISO PMID:24831693
- Gnao1 (guanine nucleotide binding protein, alpha O): ISO PMID:24831693
- Grk2 (G protein-coupled receptor kinase 2): ISO PMID:21303898; ISO PMID:23940634
- Grk3 (G protein-coupled receptor kinase 3): ISO PMID:21303898
- Grk5 (G protein-coupled receptor kinase 5): ISO PMID:21303898
- Grk6 (G protein-coupled receptor kinase 6): ISO PMID:21303898
- Rgs2 (regulator of G-protein signaling 2): ISO PMID:21303898
- Rgs4 (regulator of G-protein signaling 4): ISO PMID:21303898
- Rgs7 (regulator of G protein signaling 7): ISO PMID:21303898
- Rgs7bp (regulator of G-protein signalling 7 binding protein): ISO PMID:21303898
- Rgs9 (regulator of G-protein signaling 9): ISO PMID:21303898

Identifier: PW:0000852
Parent terms: is a dopamine signaling pathway
